One subsystem of EMBL GEMs Bacillus aidingensis DSM 18341, a genome-scale metabolic model of Bacillus aidingensis DSM 18341: 4 reactions.
The model file names no subsystems; reactions are grouped by the subsystem or pathway that their identifiers have in BiGG, VMH, KEGG or MetaCyc, so a group may be only a fragment of its pathway.

1. Galactosyltransferase LPS O antigen biosynthesis
   Undecaprenyl phosphate + UDPgalactose -> UMP + Undecaprenyl-diphosphate-galactose  (cytosol)

2. Rhamnosyl transferase LPS O antigen biosynthesis
   DTDP-L-rhamnose + Undecaprenyl-diphosphate-galactose -> DTDP + H+ + Undecaprenyl-diphosphate-galactose-rhamnose  (cytosol)

3. Mannosyl transferase LPS O antigen biosynthesis
   GDP-D-mannose + Undecaprenyl-diphosphate-galactose-rhamnose -> GDP + H+ + Undecaprenyl-diphosphate-galactose-rhamnose-mannose  (cytosol)

4. Abequosyl transferase LPS O antigen biosynthesis
   Undecaprenyl-diphosphate-galactose-rhamnose-mannose + CDP-abequose -> CDP + H+ + Undecaprenyl diphosphate galactose-rhamnose-mannose-abequose  (cytosol)

Subsystem: Lipopolysaccharide Biosynthesis / Recycling